# Protein translocation

Organism: Zoysia japonica ssp. nagirizaki
Source: MapMan bin assignment (PLAZA 5.0)

Protein translocation > chloroplast (42):
Zjn_sc00001.1.g08410.1.am.mk Zjn_sc00013.1.g09440.1.cf.mkhc Zjn_sc00034.1.g00790.1.am.mkhc Zjn_sc00011.1.g04470.1.sm.mkhc Zjn_sc00024.1.g00930.1.am.mkhc Zjn_sc00162.1.g00030.1.am.mkhc Zjn_sc00015.1.g06950.1.sm.mkhc Zjn_sc00001.1.g12930.1.am.mkhc Zjn_sc00086.1.g02810.1.am.mkhc Zjn_sc00091.1.g01580.1.sm.mkhc Zjn_sc00010.1.g02370.1.am.mk Zjn_sc00090.1.g00470.1.sm.mkhc Zjn_sc00004.1.g00420.1.am.mkhc Zjn_sc00014.1.g10140.1.sm.mkhc Zjn_sc00092.1.g01020.1.sm.mkhc Zjn_sc00001.1.g12910.1.am.mk Zjn_sc00060.1.g00200.1.sm.mk Zjn_sc00031.1.g01320.1.sm.mkhc Zjn_sc00013.1.g10210.1.am.mkhc Zjn_sc00031.1.g01350.1.sm.mkhc Zjn_sc00078.1.g02060.1.sm.mkhc Zjn_sc00086.1.g00470.1.sm.mkhc Zjn_sc00058.1.g02100.1.sm.mkhc Zjn_sc00031.1.g02980.1.sm.mkhc Zjn_sc00045.1.g02650.1.sm.mkhc
Zjn_sc00019.1.g02560.1.am.mk Zjn_sc00008.1.g03890.1.sm.mkhc Zjn_sc00194.1.g00190.1.am.mkhc Zjn_sc00065.1.g01900.1.am.mk Zjn_sc00008.1.g10630.1.cf.mkhc Zjn_sc00015.1.g01800.1.am.mkhc Zjn_sc00016.1.g04190.1.sm.mkhc Zjn_sc00013.1.g09820.1.am.mkhc Zjn_sc00006.1.g02800.1.am.mkhc Zjn_sc00053.1.g01490.1.sm.mk Zjn_sc00005.1.g01830.1.sm.mkhc Zjn_sc00008.1.g08180.1.sm.mkhc Zjn_sc00110.1.g00610.1.sm.mkhc Zjn_sc00006.1.g04980.1.sm.mkhc Zjn_sc00014.1.g09860.1.am.mkhc Zjn_sc00007.1.g02230.1.am.mk Zjn_sc00013.1.g01710.1.sm.mkhc

Protein translocation > mitochondrion (45):
Zjn_sc00103.1.g00650.1.am.mk, Zjn_sc00004.1.g02660.1.sm.mkhc, Zjn_sc00034.1.g00630.1.am.mkhc, Zjn_sc00005.1.g03590.1.am.mkhc, Zjn_sc00027.1.g04920.1.sm.mkhc, Zjn_sc00007.1.g06750.1.am.mkhc, Zjn_sc00017.1.g06990.1.sm.mkhc, Zjn_sc00013.1.g05940.1.sm.mkhc, Zjn_sc00120.1.g00890.1.am.mkhc, Zjn_sc00067.1.g00310.1.am.mk, Zjn_sc00005.1.g05440.1.am.mkhc, Zjn_sc00007.1.g08980.1.sm.mkhc, Zjn_sc00002.1.g16920.1.sm.mk, Zjn_sc00011.1.g07200.1.sm.mkhc, Zjn_sc00046.1.g00450.1.sm.mkhc, Zjn_sc00002.1.g14160.1.am.mk, Zjn_sc00014.1.g08970.1.sm.mkhc, Zjn_sc00022.1.g05290.1.sm.mkhc, Zjn_sc00026.1.g02410.1.am.mkhc, Zjn_sc00001.1.g04250.1.am.mkhc, Zjn_sc00036.1.g01660.1.am.mk, Zjn_sc00038.1.g02680.1.sm.mkhc, Zjn_sc00044.1.g01270.1.sm.mk, Zjn_sc00035.1.g00560.1.sm.mk, Zjn_sc00012.1.g09020.1.sm.mkhc,
Zjn_sc00002.1.g07810.1.am.mkhc, Zjn_sc00022.1.g01970.1.am.mk, Zjn_sc00015.1.g08050.1.am.mk, Zjn_sc00022.1.g03130.1.sm.mkhc, Zjn_sc00009.1.g02460.1.am.mk, Zjn_sc00078.1.g01720.1.sm.mkhc, Zjn_sc00003.1.g02010.1.sm.mkhc, Zjn_sc00128.1.g00890.1.sm.mkhc, Zjn_sc00009.1.g02450.1.sm.mkhc, Zjn_sc00047.1.g03900.1.am.mk, Zjn_sc00019.1.g01480.1.am.mk, Zjn_sc00034.1.g02900.1.am.mkhc, Zjn_sc00167.1.g00310.1.sm.mkhc, Zjn_sc00004.1.g07460.1.sm.mk, Zjn_sc00065.1.g02130.1.sm.mk, Zjn_sc00002.1.g16970.1.am.mk, Zjn_sc00115.1.g00500.1.am.mk, Zjn_sc00031.1.g00220.1.am.mkhc, Zjn_sc00011.1.g04780.1.sm.mkhc, Zjn_sc00133.1.g00480.1.am.mk

Protein translocation > endoplasmic reticulum (31):
Zjn_sc00002.1.g02680.1.sm.mkhc Zjn_sc00002.1.g17470.1.sm.mkhc Zjn_sc00003.1.g08300.1.sm.mkhc Zjn_sc00003.1.g08340.1.sm.mkhc Zjn_sc00003.1.g15260.1.sm.mkhc Zjn_sc00004.1.g10440.1.sm.mkhc Zjn_sc00005.1.g05290.1.am.mkhc Zjn_sc00006.1.g06900.1.sm.mkhc Zjn_sc00009.1.g04010.1.sm.mkhc Zjn_sc00009.1.g10400.1.sm.mkhc Zjn_sc00014.1.g05220.1.sm.mkhc Zjn_sc00017.1.g06110.1.sm.mkhc Zjn_sc00023.1.g03650.1.am.mkhc Zjn_sc00030.1.g03520.1.sm.mkhc Zjn_sc00031.1.g00120.1.sm.mk Zjn_sc00040.1.g01340.1.am.mkhc Zjn_sc00041.1.g02380.1.am.mkhc Zjn_sc00045.1.g02760.1.am.mkhc Zjn_sc00049.1.g02990.1.am.mk Zjn_sc00050.1.g01920.1.am.mkhc Zjn_sc00050.1.g02760.1.am.mkhc Zjn_sc00051.1.g01840.1.sm.mkhc Zjn_sc00061.1.g01470.1.am.mkhc Zjn_sc00069.1.g00120.1.sm.mkhc Zjn_sc00086.1.g03010.1.am.mkhc
Zjn_sc00093.1.g00610.1.sm.mkhc Zjn_sc00122.1.g01290.1.am.mkhc Zjn_sc00165.1.g00250.1.sm.mkhc Zjn_sc00216.1.g00010.1.sm.mkhc Zjn_sc00227.1.g00040.1.am.mkhc Zjn_sc01194.1.g00010.1.sm.mkhc

Protein translocation > peroxisome (21):
- Zjn_sc00001.1.g12780.1.sm.mk
- Zjn_sc00004.1.g10710.1.sm.mkhc
- Zjn_sc00004.1.g13190.1.am.mkhc
- Zjn_sc00005.1.g08180.1.sm.mkhc
- Zjn_sc00011.1.g06670.1.sm.mkhc
- Zjn_sc00012.1.g00890.1.sm.mkhc
- Zjn_sc00013.1.g06360.1.cf.mkhc
- Zjn_sc00014.1.g06670.1.am.mkhc
- Zjn_sc00015.1.g05030.1.am.mkhc
- Zjn_sc00016.1.g01880.1.am.mkhc
- Zjn_sc00020.1.g05610.1.cf-es.mkhc
- Zjn_sc00022.1.g06410.1.sm.mkhc
- Zjn_sc00023.1.g03880.1.sm.mkhc
- Zjn_sc00023.1.g06290.1.sm.mkhc
- Zjn_sc00044.1.g01470.1.sm.mkhc
- Zjn_sc00047.1.g01910.1.sm.mk
- Zjn_sc00068.1.g02480.1.am.mkhc
- Zjn_sc00107.1.g01510.1.am.mkhc
- Zjn_sc00115.1.g00080.1.am.mkhc
- Zjn_sc00152.1.g00880.1.sm.mkhc
- Zjn_sc00174.1.g00190.1.sm.mk

Protein translocation > nucleus (58):
- Zjn_sc00040.1.g05920.1.am.mkhc
- Zjn_sc00665.1.g00010.1.sm.mkhc
- Zjn_sc00117.1.g00300.1.sm.mkhc
- Zjn_sc00128.1.g00820.1.sm.mkhc
- Zjn_sc00003.1.g07790.1.am.mkhc
- Zjn_sc00040.1.g02080.1.am.mk
- Zjn_sc00039.1.g01420.1.sm.mkhc
- Zjn_sc00015.1.g06540.1.am.mk
- Zjn_sc00078.1.g01510.1.am.mkhc
- Zjn_sc00027.1.g01080.1.am.mkhc
- Zjn_sc00003.1.g03690.1.sm.mkhc
- Zjn_sc00002.1.g05060.1.sm.mkhc
- Zjn_sc00008.1.g10150.1.sm.mkhc
- Zjn_sc00094.1.g00670.1.sm.mkhc
- Zjn_sc00012.1.g03710.1.am.mkhc
- Zjn_sc00007.1.g05220.1.am.mkhc
- Zjn_sc01558.1.g00010.1.am.mk
- Zjn_sc00043.1.g01720.1.sm.mkhc
- Zjn_sc00014.1.g01200.1.sm.mkhc
- Zjn_sc00007.1.g03500.1.sm.mkhc
- Zjn_sc00020.1.g05250.1.sm.mkhc
- Zjn_sc00219.1.g00090.1.am.mkhc
- Zjn_sc00016.1.g04020.1.sm.mkhc
- Zjn_sc00036.1.g00740.1.sm.mkhc
- Zjn_sc00068.1.g02500.1.sm.mkhc
- Zjn_sc00098.1.g00810.1.am.mkhc
- Zjn_sc00014.1.g06820.1.sm.mkhc
- Zjn_sc00076.1.g00580.1.sm.mkhc
- Zjn_sc00013.1.g03740.1.sm.mkhc
- Zjn_sc00086.1.g01570.1.sm.mkhc
- Zjn_sc00009.1.g06020.1.am.mkhc
- Zjn_sc00036.1.g02030.1.sm.mkhc
- Zjn_sc00002.1.g01490.1.sm.mkhc
- Zjn_sc00037.1.g04630.1.am.mkhc
- Zjn_sc00089.1.g00700.1.am.mk
- Zjn_sc00005.1.g08880.1.sm.mkhc
- Zjn_sc00023.1.g07300.1.sm.mkhc
- Zjn_sc00001.1.g00200.1.am.mkhc
- Zjn_sc00023.1.g02640.1.am.mkhc
- Zjn_sc00219.1.g00080.1.sm.mkhc
- Zjn_sc00022.1.g05240.1.sm.mkhc
- Zjn_sc00077.1.g00240.1.sm.mkhc
- Zjn_sc00001.1.g06020.1.am.mkhc
- Zjn_sc00219.1.g00070.1.am.mk
- Zjn_sc00013.1.g10480.1.am.mkhc
- Zjn_sc00076.1.g00600.1.cf.mkhc
- Zjn_sc00001.1.g03900.1.am.mkhc
- Zjn_sc00006.1.g06520.1.sm.mkhc
- Zjn_sc03743.1.g00010.1.am.mk
- Zjn_sc00016.1.g00410.1.sm.mkhc
- Zjn_sc00014.1.g03490.1.am.mkhc
- Zjn_sc00076.1.g00610.1.sm.mkhc
- Zjn_sc00184.1.g00130.1.sm.mkhc
- Zjn_sc00012.1.g04080.1.cf.mkhc
- Zjn_sc00054.1.g01330.1.am.mkhc
- Zjn_sc00002.1.g13060.1.sm.mkhc
- Zjn_sc00024.1.g01140.1.sm.mkhc
- Zjn_sc00012.1.g00940.1.sm.mkhc

Identifier: 23
Child terms with annotated genes: Protein translocation > chloroplast (42); Protein translocation > mitochondrion (45); Protein translocation > endoplasmic reticulum (31); Protein translocation > peroxisome (21); Protein translocation > nucleus (58)
